One subsystem of EMBL GEMs Clostridium citroniae WAL 17108, a genome-scale metabolic model of Clostridium citroniae WAL 17108: 27 reactions and 18 genes.
The model file names no subsystems; reactions are grouped by the subsystem or pathway that their identifiers have in BiGG, VMH, KEGG or MetaCyc, so a group may be only a fragment of its pathway.

- Calcium [cytosol] + Sodium [periplasm] <=> Sodium [cytosol] + Calcium [periplasm]. Calcium / sodium antiporter (1:1), encoded by WP_082082495.1.
- H+ [cytosol] + 2 Chloride [periplasm] => 2 Chloride [cytosol] + H+ [periplasm]. Chloride transport out via proton antiport (2:1) (periplasm), encoded by ABID13_RS06420 [WP_040416849_1].
- ATP [cytosol] + Co2+ [cytosol] + H2O [cytosol] => ADP [cytosol] + H+ [cytosol] + Phosphate [cytosol] + Co2+ [periplasm]. Cobalt (Co+2) ABC transporter (periplasm), encoded by ABID13_RS09400 [WP_007862163_1].
- Co2+ [cytosol] + H+ [periplasm] => H+ [cytosol] + Co2+ [periplasm]. Cobalt (Co+2) transport out via proton antiport (periplasm), encoded by ABID13_RS02010 [WP_007871470_1].
- ATP [cytosol] + Cu2+ [cytosol] + H2O [cytosol] => ADP [cytosol] + H+ [cytosol] + Phosphate [cytosol] + Cu2+ [periplasm]. Copper (Cu+2) ABC transporter (periplasm) (EC 3.6.3.4), encoded by WP_007860310.1 or ABID13_RS09400 [WP_007862163_1].
- ATP [cytosol] + H2O [cytosol] + Fe-enterobactin [periplasm] => ADP [cytosol] + Fe-enterobactin [cytosol] + H+ [cytosol] + Phosphate [cytosol]. Fe-enterobactin transport via ABC system (periplasm) (EC 3.6.3.34), no gene assigned.
- 2 Fe-enterobactin + Reduced riboflavin => 2 Enterochelin + 2 Fe2+ + 2 H+ + Riboflavin in the cytosol. Fe-enterobactin reduction (Fe(III)-unloading), no gene assigned.
- Fe2+ [cytosol] + H+ [periplasm] => H+ [cytosol] + Fe2+ [periplasm]. Iron (Fe+2) transport out via proton antiport (periplasm), encoded by ABID13_RS02010 [WP_007871470_1].
- ATP [cytosol] + H2O [cytosol] + Fe2+ [periplasm] => ADP [cytosol] + Fe2+ [cytosol] + H+ [cytosol] + Phosphate [cytosol]. Iron (II) transport via ABC system (periplasm), encoded by WP_007859146.1 or ABID13_RS15150 [WP_007859887_1].
- Enterochelin [periplasm] + H+ [periplasm] => H+ [cytosol] + Enterochelin [extracellular space]. Enterochelin transport (secretion periplasm), no gene assigned.
- H+ [periplasm] + Potassium [periplasm] => H+ [cytosol] + Potassium [cytosol]. Potassium transport in via proton symport (periplasm), encoded by trkA [WP_007864492_1].
- ATP [cytosol] + H2O [cytosol] + Magnesium [periplasm] => ADP [cytosol] + H+ [cytosol] + Magnesium [cytosol] + Phosphate [cytosol]. Magnesium (Mg+2) ABC transporter (ubtake, periplasm) (EC 3.6.3.2), encoded by WP_007859152.1 or WP_007861856.1 or WP_007862198.1 or mgtE [WP_007863795_1].
- Nitrous oxide [periplasm] <=> Nitrous oxide [cytosol]. Nitrious oxide transport (diffusion), spontaneous (no gene).
- Ammonium [periplasm] <=> Ammonium [cytosol]. Ammonia reversible transport (periplasm), spontaneous (no gene).
- H+ [periplasm] + Phosphate [periplasm] <=> H+ [cytosol] + Phosphate [cytosol]. Phosphate reversible transport via symport (periplasm), encoded by ABID13_RS24325 [WP_007868369_1].
- H+ [periplasm] + Sulfate [periplasm] => H+ [cytosol] + Sulfate [cytosol]. Sulfate transport in via proton symport (periplasm to cytoplasm), encoded by WP_007858230.1.
- ATP [cytosol] + Cadmium [cytosol] + H2O [cytosol] => ADP [cytosol] + H+ [cytosol] + Phosphate [cytosol] + Cadmium [periplasm]. Cadmium (Cd+2) ABC transporter (periplasm) (EC 3.6.3.46), encoded by ABID13_RS09400 [WP_007862163_1].
- Cadmium [periplasm] => Cadmium [cytosol]. Cadmium (+2) transport in via permease (no H+), no gene assigned.
- Cadmium [cytosol] + H+ [periplasm] => H+ [cytosol] + Cadmium [periplasm]. Cadmium (Cd+2) transport out via proton antiport (periplasm), encoded by ABID13_RS02010 [WP_007871470_1].
- Mn2+ [cytosol] + H+ [periplasm] => H+ [cytosol] + Mn2+ [periplasm]. Manganese (Mn+2) transport out via proton antiport (periplasm), encoded by ABID13_RS02010 [WP_007871470_1].
- ATP [cytosol] + H2O [cytosol] + Mn2+ [periplasm] => ADP [cytosol] + H+ [cytosol] + Mn2+ [cytosol] + Phosphate [cytosol]. Manganese Mn2 transport via ABC system periplasm (EC 3.6.3.35), encoded by WP_007858780.1 and WP_007858782.1 and WP_045092653.1.
- ATP [cytosol] + H2O [cytosol] + Nickel [cytosol] => ADP [cytosol] + H+ [cytosol] + Phosphate [cytosol] + Nickel [periplasm]. Nickle (Ni+2) ABC transporter (periplasm) (EC 3.6.3.24), encoded by ABID13_RS09400 [WP_007862163_1].
- ATP [cytosol] + H2O [cytosol] + Nickel [periplasm] => ADP [cytosol] + H+ [cytosol] + Nickel [cytosol] + Phosphate [cytosol]. Nickel transport via ABC system (uptake, periplasm) (EC 3.6.3.24), encoded by WP_007859152.1.
- Nickel [cytosol] + H+ [periplasm] => H+ [cytosol] + Nickel [periplasm]. Nickle (Ni+2) transport out via proton antiport (periplasm), encoded by ABID13_RS02010 [WP_007871470_1].
- ATP [cytosol] + H2O [cytosol] + Zinc [cytosol] => ADP [cytosol] + H+ [cytosol] + Phosphate [cytosol] + Zinc [periplasm]. Zinc (Zn+2) ABC transporter, efflux (periplasm) (EC 3.6.3.5), encoded by WP_007862158.1 or ABID13_RS09400 [WP_007862163_1].
- ATP [cytosol] + H2O [cytosol] + Zinc [periplasm] => ADP [cytosol] + H+ [cytosol] + Phosphate [cytosol] + Zinc [cytosol]. Zinc (Zn+2) transport via ABC system (periplasm) (EC 3.6.3.5), encoded by WP_007858780.1 and WP_007858782.1 and WP_045092653.1.
- Zinc [cytosol] + H+ [periplasm] => H+ [cytosol] + Zinc [periplasm]. Zinc (Zn+2) transport out via proton antiport (periplasm), encoded by ABID13_RS02010 [WP_007871470_1].

Subsystem: Inorganic Ion Transport and Metabolism